Cytoskeleton organisation > microtubular network > microtubule dynamics > cortical microtubule organisation > regulatory protein (CORD)
Beta vulgaris, MapMan bin assignment (PLAZA 5.0)

Identifier: 20.1.5.4.2
Parent bin: Cytoskeleton organisation > microtubular network > microtubule dynamics > cortical microtubule organisation

Genes assigned to this bin (4):
EL10Ac3g06015, EL10Ac6g13672, EL10Ac7g16451, EL10Ac8g18547
